Organism: Lolium perenne
Source: MapMan bin assignment (PLAZA 5.0)

Triskelion structure (5):
V3.Lp_chr1_0G3980, V3.Lp_chr2_0G8986, V3.Lp_chr4_0G13250, V3.Lp_chr4_0G6718, V3.Lp_chr5_0G9158

AP-1 network cargo adaptor complex (6):
V3.Lp_chr7_0.1G1336, V3.Lp_chr4_0G4278, V3.Lp_chr6_0G20136, V3.Lp_chr3_0G15576, V3.Lp_chr4_0G20562, V3.Lp_chr1_0G15268

AP-2 cargo adaptor complex (4):
V3.Lp_chr4_0G10760, V3.Lp_chr4_0G20562, V3.Lp_chr4_0G28662, V3.Lp_chr5_0G6534

AP-3 cargo adaptor complex (5):
V3.Lp_chr4_0G23962, V3.Lp_chr1_0G12646, V3.Lp_chr1_0G13438, V3.Lp_chr3_0G26242, V3.Lp_chr4_0G21944

AP-4 vacuole cargo adaptor complex (4):
V3.Lp_chr2_0G4776, V3.Lp_chr3_0G13444, V3.Lp_chr3_0G22422, V3.Lp_chr7_0.1G5908

AP-5 cargo adaptor complex (3):
V3.Lp_chr5_0G5068, V3.Lp_chr2_0G21606, V3.Lp_chr4_0G3100

TPLATE cargo co-adaptor complex (9):
V3.Lp_chr3_0G14008, V3.Lp_chr4_0G11904, V3.Lp_chr4_0G19034, V3.Lp_chr4_0G22658, V3.Lp_chr4_0G27276, V3.Lp_chr4_0G478, V3.Lp_chr7_0.1G12504, V3.Lp_chr7_0.1G152, V3.Lp_chr7_0.1G6464

Accessory factor activities (12):
V3.Lp_chr1_0G12120, V3.Lp_chr1_0G19186, V3.Lp_chr2_0G382, V3.Lp_chr3_0G13688, V3.Lp_chr3_0G15212, V3.Lp_chr3_0G6880, V3.Lp_chr4_0G13966, V3.Lp_chr5_0G4548, V3.Lp_chr6_0G5174, V3.Lp_chr7_0.1G11582, V3.Lp_chr7_0.1G5130, V3.Lp_scaffold_3221G2

Plasma membrane detachment (3):
V3.Lp_chr6_0G15608 V3.Lp_chr7_0.1G5708 V3.Lp_chr7_0.1G2550

MapMan bin: Vesicle trafficking > post-Golgi trafficking > clathrin coated vesicle (CCV) machinery
Identifier: 22.3.1
Parent bin: Vesicle trafficking > post-Golgi trafficking
Child terms with annotated genes: Vesicle trafficking > post-Golgi trafficking > clathrin coated vesicle (CCV) machinery > clathrin triskelion structure (5); Vesicle trafficking > post-Golgi trafficking > clathrin coated vesicle (CCV) machinery > AP-1 trans-Golgi network cargo adaptor complex (6); Vesicle trafficking > post-Golgi trafficking > clathrin coated vesicle (CCV) machinery > AP-2 cargo adaptor complex (4); Vesicle trafficking > post-Golgi trafficking > clathrin coated vesicle (CCV) machinery > AP-3 cargo adaptor complex (5); Vesicle trafficking > post-Golgi trafficking > clathrin coated vesicle (CCV) machinery > AP-4 vacuole cargo adaptor complex (4); Vesicle trafficking > post-Golgi trafficking > clathrin coated vesicle (CCV) machinery > AP-5 cargo adaptor complex (3); Vesicle trafficking > post-Golgi trafficking > clathrin coated vesicle (CCV) machinery > TPLATE cargo co-adaptor complex (9); Vesicle trafficking > post-Golgi trafficking > clathrin coated vesicle (CCV) machinery > CCV accessory factor activities (12); Vesicle trafficking > post-Golgi trafficking > clathrin coated vesicle (CCV) machinery > CCV plasma membrane detachment (3)
